Organism: [Anoxybacillus] calidus. Proteins placed by automatic annotation (unreviewed entries).

Sub-pathway: N-formimidoyl-L-glutamate from L-histidine
Step 1 of 3: histidine ammonia-lyase (EC 4.3.1.3). Genes: hutH (HNQ85_002922, A0A7V9Z205)
  L-histidine = trans-urocanate + NH4(+) [RHEA:21232]
Step 2 of 3: urocanate hydratase (EC 4.2.1.49). Genes: hutU (HNQ85_002923, A0A7V9Z1Y4)
  4-imidazolone-5-propanoate = trans-urocanate + H2O [RHEA:13101]
Step 3 of 3: imidazolonepropionase (EC 3.5.2.7). Genes: hutI (HNQ85_002924, A0A7V9Z1Z5)
  4-imidazolone-5-propanoate + H2O = N-formimidoyl-L-glutamate [RHEA:23660]

Pathway: L-histidine degradation into L-glutamate (amino-acid degradation) in [Anoxybacillus] calidus.
